7,8-dihydroneopterin triphosphate biosynthesis in Methylobacterium radiodurans

Class: Cofactor biosynthesis. Proteins placed by automatic annotation (unreviewed entries).

Sub-pathway: 7,8-dihydroneopterin triphosphate from GTP
Step 1 of 1: GTP cyclohydrolase I (EC 3.5.4.16). Genes: folE (DK427_14675, A0A2U8W063)
  GTP + H2O = 7,8-dihydroneopterin 3'-triphosphate + formate + H(+) [RHEA:17473]
